EMBL GEMs Krasilnikoviella flava DSM 21481: Alternate Carbon Metabolism
Organism: Krasilnikoviella flava DSM 21481
94 reactions and 94 genes.
The model file names no subsystems; reactions are grouped by the subsystem or pathway that their identifiers have in BiGG, VMH, KEGG or MetaCyc, so a group may be only a fragment of its pathway.

reaction | equation | compartment | EC | gene rule | PMID
2HH24DDH1: 2hh24dd hydratase | H2O + 2-Hydroxyhepta-2-4-dienedioate => 2,4-Dihydroxyhept-2-enedioate | cytosol | - | WP_079576409.1 | -
DHEDAA: 2,4-dihydroxyhept-2-ene-1,7-dioic acid aldolase | 2,4-Dihydroxyhept-2-enedioate => Pyruvate + Succinic semialdehyde | cytosol | 4.1.2.52 | WP_079576410.1 | -
DDPGALA: 2-dehydro-3-deoxy-6-phosphogalactonate aldolase | 2-Dehydro-3-deoxy-D-galactonate 6-phosphate <=> Glyceraldehyde 3-phosphate + Pyruvate | cytosol | 4.1.2.55 | WP_079570158.1 | -
MCITL2: Methylisocitrate lyase | Methylisocitrate <=> Pyruvate + Succinate | cytosol | 4.1.3.30 | WP_079569681.1 | -
5DGLCNR: 5-dehydro-D-gluconate reductase | 5-Dehydro-D-gluconate + H+ + NADPH <=> D-Gluconate + NADP+ | cytosol | 1.1.1.69 | WP_079574805.1 | -
GNK: Gluconokinase | ATP + D-Gluconate => 6-Phospho-D-gluconate + ADP + H+ | cytosol | 2.7.1.12 | WP_079572581.1 | -
ACM6PH: N-acetylmuramate 6-phosphate hydrolase | N-acetylmuramate 6-phosphate + H2O => N-Acetyl-D-glucosamine 6-phosphate + D-Lactate | cytosol | 4.2.1.126 | WP_079574592.1 | -
AGDC: N-acetylglucosamine-6-phosphate deacetylase | N-Acetyl-D-glucosamine 6-phosphate + H2O => Acetate + D-Glucosamine 6-phosphate | cytosol | 3.5.1.25 | WP_079569628.1 | -
G6PDA: Glucosamine-6-phosphate deaminase | D-Glucosamine 6-phosphate + H2O => D-Fructose 6-phosphate + Ammonium | cytosol | 3.5.99.6 | WP_079575144.1 or WP_079576049.1 | -
F6PP: D-fructose 6-phosphate phosphatase | D-Fructose 6-phosphate + H2O => D-Fructose + Phosphate | cytosol | - | WP_079572284.1 | -
HEX7: Hexokinase (D-fructose:ATP) | ATP + D-Fructose => ADP + D-Fructose 6-phosphate + H+ | cytosol | 2.7.1.4 | WP_079572950.1 or WP_079575372.1 or WP_079576390.1 | -
MAN6PI: Mannose-6-phosphate isomerase | D-Mannose 6-phosphate <=> D-Fructose 6-phosphate | cytosol | 5.3.1.8 | WP_079571589.1 or WP_079573067.1 | -
XYLI2: Xylose isomerase | D-Glucose <=> D-Fructose | cytosol | 5.3.1.5 | WP_079570521.1 | -
AMANAPEr: N-acetylmannosamine 6-phosphate epimerase | N-Acetyl-D-mannosamine 6-phosphate <=> N-Acetyl-D-glucosamine 6-phosphate | cytosol | 5.1.3.9 | - | -
ALDD4: Aldehyde dehydrogenase (butanal, NAD) | Butanal + H2O + NAD+ => Butyrate (n-C4:0) + 2 H+ + NADH | cytosol | - | WP_079576407.1 | -
ALLTAMH: Allantoate amidohydrolase | Allantoate + 2 H+ + 2 H2O => CO2 + 2 Ammonium + (-)-Ureidoglycolate | cytosol | 3.5.3.9 | - | -
AMANK: N-acetyl-D-mannosamine kinase | N-Acetyl-D-mannosamine + ATP => N-Acetyl-D-mannosamine 6-phosphate + ADP + H+ | cytosol | 2.7.1.60 | WP_079571714.1 or WP_079576383.1 | -
ARAI: L-arabinose isomerase | L-Arabinose <=> L-Ribulose | cytosol | 5.3.1.4 | WP_079572719.1 | -
RBK_L1: L-ribulokinase (L-ribulose) | ATP + L-Ribulose => ADP + H+ + L-Ribulose 5-phosphate | cytosol | 2.7.1.16 | WP_079572715.1 | -
RBP4E: L-ribulose-phosphate 4-epimerase | L-Ribulose 5-phosphate <=> D-Xylulose 5-phosphate | cytosol | 5.1.3.4 | WP_079572717.1 | -
ARGDr: Arginine deiminase | L-Arginine + H2O => L-Citrulline + Ammonium | cytosol | 3.5.3.6 | WP_079573642.1 or WP_079573849.1 | -
DTARTD: D(-)-tartrate dehydratase | D-tartrate => H2O + Oxaloacetate | cytosol | 4.2.1.81 | WP_079574999.1 | -
MCITS: 2-methylcitrate synthase | H2O + Oxaloacetate + Propanoyl-CoA => 2-Methylcitrate + CoA + H+ | cytosol | 2.3.3.5 | - | -
MCITD: 2-methylcitrate dehydratase | 2-Methylcitrate => Cis-2-Methylaconitate + H2O | cytosol | 4.2.1.79 | WP_079569680.1 | -
MICITDr: 2-methylisocitrate dehydratase | Cis-2-Methylaconitate + H2O <=> Methylisocitrate | cytosol | 4.2.1.99 | - | -
FFSD: Beta-fructofuranosidase | H2O + Sucrose 6-phosphate => D-Fructose + D-Glucose 6-phosphate | cytosol | 3.2.1.26 | WP_079575371.1 | -
PGMT: Phosphoglucomutase | D-Glucose 1-phosphate <=> D-Glucose 6-phosphate | cytosol | 5.4.2.5 | WP_079573638.1 or WP_079576454.1 | -
TRE6PS: Alpha,alpha-trehalose-phosphate synthase (UDP-forming) | D-Glucose 6-phosphate + UDPglucose => H+ + Alpha,alpha'-Trehalose 6-phosphate + UDP | cytosol | 2.4.1.15 | WP_079570728.1 | -
TRE6PH: Trehalose-6-phosphate hydrolase | H2O + Alpha,alpha'-Trehalose 6-phosphate => D-Glucose 6-phosphate + D-Glucose | cytosol | 3.2.1.93 | WP_079571525.1 | -
TRE6PP: Trehalose-phosphatase | H2O + Alpha,alpha'-Trehalose 6-phosphate => Phosphate + Trehalose | cytosol | 3.1.3.12 | WP_079569402.1 and WP_079571740.1 | -
MTI: Maltose trehalose isomerase | Trehalose <=> Maltose | cytosol | 5.4.99.16 | WP_079569526.1 or WP_079569529.1 | -
AMALT1: Amylomaltase (maltotriose) | Maltose + Maltotriose => D-Glucose + Maltotetraose | cytosol | 2.4.1.25 | WP_079576327.1 | -
AMALT2: Amylomaltase (maltotetraose) | Maltose + Maltotetraose => D-Glucose + Maltopentaose | cytosol | 2.4.1.25 | WP_079576327.1 | -
AMALT3: Amylomaltase (maltopentaose) | Maltose + Maltopentaose => D-Glucose + Maltohexaose | cytosol | 2.4.1.25 | WP_079576327.1 | -
AMALT4: Amylomaltase (maltohexaose) | Maltose + Maltohexaose => D-Glucose + Maltoheptaose | cytosol | 2.4.1.25 | WP_079576327.1 | -
MLTG5: Maltodextrin glucosidase (maltoheptaose) | H2O + Maltoheptaose => D-Glucose + Maltohexaose | cytosol | 3.2.1.20 | WP_079574022.1 or WP_079574873.1 | -
MLTG4: Maltodextrin glucosidase (maltohexaose) | H2O + Maltohexaose => D-Glucose + Maltopentaose | cytosol | 3.2.1.20 | WP_079574022.1 or WP_079574873.1 | -
MLTG3: Maltodextrin glucosidase (maltopentaose) | H2O + Maltopentaose => D-Glucose + Maltotetraose | cytosol | 3.2.1.74 | WP_079574022.1 or WP_079574873.1 | -
MLTG2: Maltodextrin glucosidase (maltotetraose) | H2O + Maltotetraose => D-Glucose + Maltotriose | cytosol | - | WP_079574022.1 or WP_079574873.1 | -
MLTG1: Maltodextrin glucosidase (maltotriose) | H2O + Maltotriose => D-Glucose + Maltose | cytosol | 3.2.1.20 | WP_079574022.1 or WP_079574873.1 | -
TREH: Alpha,alpha-trehalase | H2O + Trehalose => 2 D-Glucose | cytosol | 3.2.1.28 | WP_079574689.1 | -
GALCTD: Galactarate dehydratase | D-Galactarate => 5-Dehydro-4-deoxy-D-glucarate + H2O | cytosol | 4.2.1.42 | WP_079574772.1 | -
GLCRAL: 5-dehydro-4-deoxyglucarate aldolase | 5-Dehydro-4-deoxy-D-glucarate => 2-Hydroxy-3-oxopropanoate + Pyruvate | cytosol | 4.1.2.20 | - | -
HPYRI: Hydroxypyruvate isomerase | Hydroxypyruvate <=> 2-Hydroxy-3-oxopropanoate | cytosol | 5.3.1.22 | WP_079574541.1 | -
TRSARr: Tartronate semialdehyde reductase | 2-Hydroxy-3-oxopropanoate + H+ + NADH <=> (R)-Glycerate + NAD+ | cytosol | 1.1.1.60 | WP_079572848.1 or WP_079574544.1 | -
GALCTND: Galactonate dehydratase | D-Galactonate => 2-Dehydro-3-deoxy-D-galactonate + H2O | cytosol | 4.2.1.6 | WP_079570155.1 or WP_079570158.1 | -
DDGALK: 2-dehydro-3-deoxygalactonokinase | 2-Dehydro-3-deoxy-D-galactonate + ATP => 2-Dehydro-3-deoxy-D-galactonate 6-phosphate + ADP + H+ | cytosol | 2.7.1.58 | WP_079570160.1 | -
GALS3: A-galactosidase (melibiose) | H2O + Melibiose => D-Galactose + D-Glucose | cytosol | 3.2.1.22 | WP_079570068.1 or WP_079574022.1 or WP_079574873.1 or WP_079576662.1 | -
GALKr: Galactokinase | ATP + D-Galactose <=> ADP + Alpha-D-Galactose 1-phosphate + H+ | cytosol | 2.7.1.6 | WP_079572785.1 | -
GLCRD: Glucarate dehydratase | D-Glucarate => 5-Dehydro-4-deoxy-D-glucarate + H2O | cytosol | 4.2.1.40 | WP_079575619.1 or WP_079575991.1 | -
GUI1: Glucuronate isomerase (D-glucuronate) | D-Glucuronate <=> D-Fructuronate | cytosol | 5.3.1.12 | WP_079575556.1 | -
MANAO: Mannonate oxidoreductase | D-Mannonate + NAD+ <=> D-Fructuronate + H+ + NADH | cytosol | 1.1.1.57 | WP_079573791.1 | -
GUI2: Glucuronate isomerase (D-galacturonate) | D-Galacturonate <=> D-Tagaturonate | cytosol | 5.3.1.12 | WP_079575556.1 | -
HPYRRx: Hydroxypyruvate reductase (NADH) | H+ + Hydroxypyruvate + NADH => (R)-Glycerate + NAD+ | cytosol | 1.1.1.81 | WP_079574726.1 or WP_079576626.1 | -
HXCT: Acetyl-CoA:hexanoate-CoA transferase | Acetyl-CoA + Hexanoate (n-C6:0) => Acetate + Hexanoyl-CoA (n-C6:0CoA) | cytosol | 2.8.3.8 | - | -
IDOND: L-idonate 5-dehydrogenase | 5-Dehydro-D-gluconate + H+ + NADH <=> L-Idonate + NAD+ | cytosol | 1.1.1.366 | WP_079574629.1 | -
IDOND2: L-indonate 5-dehydrogenase (NADP) | 5-Dehydro-D-gluconate + H+ + NADPH => L-Idonate + NADP+ | cytosol | 1.1.1.264 | WP_079574629.1 | -
INOSR: Ketoinositol reductase | Myo-Inositol + NADP+ <=> H+ + NADPH + 2-Inosose | cytosol | - | WP_079575443.1 or WP_079575446.1 | -
LACZ: B-galactosidase | H2O + Lactose => D-Galactose + D-Glucose | cytosol | 3.2.1.23 | WP_079571903.1 or WP_079573435.1 or WP_079574020.1 or WP_079574640.1 or WP_079575568.1 | -
LACZpp: B-galactosidase | H2O + Lactose => D-Galactose + D-Glucose | periplasm | 3.2.1.23 | WP_079573435.1 or WP_079576210.1 | -
MMM2: Methylmalonyl-CoA mutase | Succinyl-CoA => (R)-Methylmalonyl-CoA | cytosol | 5.4.99.2 | WP_079573624.1 | -
MME: Methylmalonyl-CoA epimerase | (R)-Methylmalonyl-CoA <=> (S)-Methylmalonyl-CoA | cytosol | 5.1.99.1 | WP_079573397.1 | -
MMCD: Methylmalonyl-CoA decarboxylase | H+ + (S)-Methylmalonyl-CoA => CO2 + Propanoyl-CoA | cytosol | 4.1.1.9 | - | -
POR3b: Pyruvate synthase | 2-Oxobutanoate + CoA + Ferredoxin (oxidized form 4:2) <=> CO2 + H+ + Propanoyl-CoA + Ferredoxin (reduced form 4:2) | cytosol | - | - | -
MNNH: D-mannonate hydrolyase | D-Mannonate => 2-Dehydro-3-deoxy-D-gluconate + H2O | cytosol | 4.2.1.8 | WP_079575557.1 | -
DDGLK: 2-dehydro-3-deoxygluconokinase | 2-Dehydro-3-deoxy-D-gluconate + ATP => 2-Dehydro-3-deoxy-D-gluconate 6-phosphate + ADP + H+ | cytosol | 2.7.1.45 | WP_079575575.1 | -
OBTFL: 2-Oxobutanoate formate lyase | 2-Oxobutanoate + CoA => Formate + Propanoyl-CoA | cytosol | 2.3.1.54 | WP_079575400.1 or (WP_079575399.1 and WP_079575400.1) | -
FORCT: Formyl-CoA Transferase | Formyl-CoA + Oxalate <=> Formate + Oxalyl-CoA | cytosol | 2.8.3.16 | WP_079575302.1 | -
OXCDC: Oxalyl-CoA decarboxylase | H+ + Oxalyl-CoA => CO2 + Formyl-CoA | cytosol | 4.1.1.8 | - | -
OP4ENH: 2-oxopent-4-enoate hydratase | H2O + 2-Oxopent-4-enoate => 4-Hydroxy-2-oxopentanoate | cytosol | 4.2.1.80 | WP_079576409.1 | -
HOPNTAL: 4-hydroxy-2-oxopentanoate aldolase | 4-Hydroxy-2-oxopentanoate => Acetaldehyde + Pyruvate | cytosol | 4.1.3.39 | - | -
ALDD2x: Aldehyde dehydrogenase (acetaldehyde, NAD) | Acetaldehyde + H2O + NAD+ => Acetate + 2 H+ + NADH | cytosol | 1.2.1.5 | WP_079572884.1 or WP_079574861.1 or WP_079576407.1 | -
ALDD2y: Aldehyde dehydrogenase (acetaldehyde, NADP) | Acetaldehyde + H2O + NADP+ => Acetate + 2 H+ + NADPH | cytosol | 1.2.1.5 | WP_079572884.1 | -
PGLYCP: Phosphoglycolate phosphatase | 2-Phosphoglycolate + H2O => Glycolate + Phosphate | cytosol | 3.1.3.18 | WP_079574611.1 or WP_079575591.1 or WP_079575932.1 | -
PMANM: Phosphomannomutase | D-Mannose 1-phosphate <=> D-Mannose 6-phosphate | cytosol | 5.4.2.8 | WP_079569915.1 or WP_079573098.1 or WP_079573242.1 | -
MN6PP: Mannose 6-phosphate phosphatase | H2O + D-Mannose 6-phosphate => D-Mannose + Phosphate | cytosol | - | WP_079572284.1 or WP_079576694.1 | -
HEX4: Hexokinase (D-mannose:ATP) | ATP + D-Mannose => ADP + H+ + D-Mannose 6-phosphate | cytosol | 2.7.1.7 | - | -
PPDD: Propanediol dehydratase | (S)-Propane-1,2-diol => H2O + Propanal | cytosol | 4.2.1.28 | - | -
ALDD3y: Aldehyde dehydrogenase (propanal, NADP) | H2O + NADP+ + Propanal => 2 H+ + NADPH + Propionate (n-C3:0) | cytosol | - | WP_079572884.1 | -
PPM2: Phosphopentomutase 2 (deoxyribose) | 2-Deoxy-D-ribose 1-phosphate <=> 2-Deoxy-D-ribose 5-phosphate | cytosol | 5.4.2.7 | - | -
DRPA: Deoxyribose-phosphate aldolase | 2-Deoxy-D-ribose 5-phosphate => Acetaldehyde + Glyceraldehyde 3-phosphate | cytosol | 4.1.2.4 | WP_079573090.1 or WP_079575004.1 | -
RMI: L-rhamnose isomerase | L-Rhamnose <=> L-Rhamnulose | cytosol | 5.3.1.14 | WP_079571918.1 | -
RMK: Rhamnulokinase | ATP + L-Rhamnulose => ADP + H+ + L-Rhamnulose 1-phosphate | cytosol | 2.7.1.5 | WP_079571924.1 | -
RMPA: Rhamnulose-1-phosphate aldolase | L-Rhamnulose 1-phosphate <=> Dihydroxyacetone phosphate + L-Lactaldehyde | cytosol | 4.1.2.19 | - | -
ALKP: Alkaline phosphatase | Dihydroxyacetone phosphate + H2O => Dihydroxyacetone + Phosphate | cytosol | 3.1.3.2 | WP_079572783.1 | -
LCADi: Lactaldehyde dehydrogenase | H2O + L-Lactaldehyde + NAD+ => 2 H+ + L-Lactate + NADH | cytosol | 1.2.1.22 | WP_079572884.1 or WP_079576407.1 | -
SUCR: Sucrose hydrolyzing enzyme | H2O + Sucrose => D-Fructose + D-Glucose | cytosol | 3.2.1.48 | WP_079575371.1 | -
UDPG4E: UDPglucose 4-epimerase | UDPglucose <=> UDPgalactose | cytosol | 5.1.3.2 | WP_079570276.1 or WP_079575183.1 or WP_079575990.1 | -
XYLI1: Xylose isomerase | D-Xylose <=> D-Xylulose | cytosol | 5.3.1.5 | WP_079570521.1 | -
XYLK: Xylulokinase | ATP + D-Xylulose => ADP + H+ + D-Xylulose 5-phosphate | cytosol | 2.7.1.17 | WP_079570522.1 | -
G3PT: Glycerol-3-phosphatase | Glycerol 3-phosphate + H2O => Glycerol + Phosphate | cytosol | 3.1.3.21 | WP_079570456.1 or WP_079572284.1 | -
GLYK: Glycerol kinase | ATP + Glycerol => ADP + Glycerol 3-phosphate + H+ | cytosol | 2.7.1.30 | WP_079572112.1 | -
R5PP: Ribose 5-phosphate phosphatase | H2O + Alpha-D-Ribose 5-phosphate => Phosphate + D-Ribose | cytosol | - | WP_079572284.1 | -
RBK: Ribokinase | ATP + D-Ribose => ADP + H+ + Alpha-D-Ribose 5-phosphate | cytosol | 2.7.1.15 | WP_079574696.1 or WP_079575304.1 or WP_079576014.1 | -

Genes: WP_079576409.1, WP_079574805.1, WP_079574592.1, WP_079569628.1, WP_079572884.1, WP_079574861.1, WP_079576407.1, WP_079572783.1, WP_079576327.1, WP_079571714.1, WP_079576383.1, WP_079572719.1, WP_079573642.1, WP_079573849.1, WP_079570160.1, WP_079575575.1, WP_079570158.1, WP_079576410.1, WP_079573090.1, WP_079575004.1, WP_079574999.1, WP_079572284.1, WP_079575371.1, WP_079575302.1, WP_079570456.1, WP_079575144.1, WP_079576049.1, WP_079574772.1, WP_079570155.1, WP_079572785.1, WP_079570068.1, WP_079574022.1, WP_079574873.1, WP_079576662.1, WP_079575619.1, WP_079575991.1, WP_079572112.1, WP_079572581.1, WP_079575556.1, WP_079572950.1, WP_079575372.1, WP_079576390.1, WP_079574541.1, WP_079574726.1, WP_079576626.1, WP_079574629.1, WP_079575443.1, WP_079575446.1, WP_079571903.1, WP_079573435.1, WP_079574020.1, WP_079574640.1, WP_079575568.1, WP_079576210.1, WP_079571589.1, WP_079573067.1, WP_079573791.1, WP_079569680.1, WP_079569681.1, WP_079573397.1, WP_079573624.1, WP_079576694.1, WP_079575557.1, WP_079569526.1, WP_079569529.1, WP_079575400.1, WP_079575399.1, WP_079574611.1, WP_079575591.1, WP_079575932.1, WP_079573638.1, WP_079576454.1, WP_079569915.1, WP_079573098.1, WP_079573242.1, WP_079574696.1, WP_079575304.1, WP_079576014.1, WP_079572715.1, WP_079572717.1, WP_079571918.1, WP_079571924.1, WP_079571525.1, WP_079569402.1, WP_079571740.1, WP_079570728.1, WP_079574689.1, WP_079572848.1, WP_079574544.1, WP_079570276.1, WP_079575183.1, WP_079575990.1, WP_079570521.1, WP_079570522.1